Phytohormone action > auxin > biosynthesis > indole-3-pyruvic acid (IPyA) pathway
Coffea canephora, MapMan bin assignment (PLAZA 5.0)

Identifier: 11.2.1.1
Parent bin: Phytohormone action > auxin > biosynthesis
Child terms with annotated genes: Phytohormone action > auxin > biosynthesis > indole-3-pyruvic acid (IPyA) pathway > tryptophan aminotransferase (2); Phytohormone action > auxin > biosynthesis > indole-3-pyruvic acid (IPyA) pathway > flavin-dependent monooxygenase (YUCCA) (8)

Phytohormone action > auxin > biosynthesis > indole-3-pyruvic acid (IPyA) pathway > tryptophan aminotransferase (2):
- Cc04_g11870
- Cc11_g15530

Phytohormone action > auxin > biosynthesis > indole-3-pyruvic acid (IPyA) pathway > flavin-dependent monooxygenase (YUCCA) (8):
Cc01_g17530, Cc01_g20210, Cc01_g20250, Cc03_g06990, Cc06_g09670, Cc08_g08920, Cc10_g13180, Cc11_g01360
